# Drug metabolism - other enzymes - Clavelina lepadiformis (light-bulb sea squirt)
KEGG pathway clep00983
Organism: Clavelina lepadiformis (light-bulb sea squirt) (Eukaryotes > Animals > other Chordates > Tunicates)
Genes are placed on KEGG's reference pathway by orthology. The organism may not use every step.
Only part of this genome's gene assignments is listed here.
Class: Metabolism > Xenobiotics biodegradation and metabolism

[Reactions]
- Fluorouracil (JP19/USP/INN) => 5,6-Dihydro-5-fluorouracil. 5-FU + NADPH + H+ <=> 5,6-Dihydro-5-fluorouracil + NADP+ (R08226, EC 1.3.1.2). Catalysed by dihydropyrimidine dehydrogenase (NADP+): 143459982.
- alpha-Fluoro-beta-ureidopropionic acid => alpha-Fluoro-beta-alanine. alpha-Fluoro-beta-ureidopropionic acid + H2O <=> alpha-Fluoro-beta-alanine + CO2 + Ammonia (R08228, EC 3.5.1.6). Catalysed by beta-ureidopropionase: 143461642.
- 5-Fluorouridine => 5-Fluorouridine monophosphate. 5-Fluorouridine + ATP <=> 5-Fluorouridine monophosphate + ADP (R08232, EC 2.7.1.48). Catalysed by uridine kinase: 143449507.
- 5-Fluorouridine monophosphate => 5-Fluorouridine diphosphate. ATP + 5-Fluorouridine monophosphate <=> ADP + 5-Fluorouridine diphosphate (R11891, EC 2.7.4.14). Catalysed by UMP-CMP kinase: 143459386.
- 5-Fluorouridine diphosphate => 5-Fluorodeoxyuridine diphosphate. 5-Fluorodeoxyuridine diphosphate + Thioredoxin disulfide + H2O <=> 5-Fluorouridine diphosphate + Thioredoxin (R11893, EC 1.17.4.1). Catalysed by ribonucleoside-diphosphate reductase subunit M1: 143472149.
- 5-Fluorodeoxyuridine triphosphate => 5-Fluorodeoxyuridine monophosphate. 5-Fluorodeoxyuridine triphosphate + H2O <=> 5-Fluorodeoxyuridine monophosphate + Diphosphate (R11896, EC 3.6.1.23). Catalysed by dUTP diphosphatase: 143451315.
- 5-Fluorodeoxyuridine monophosphate => 5-Fluorodeoxyuridine diphosphate. ATP + 5-Fluorodeoxyuridine monophosphate <=> ADP + 5-Fluorodeoxyuridine diphosphate (R11892, EC 2.7.4.14). Catalysed by UMP-CMP kinase: 143459386.
- Fluorouracil (JP19/USP/INN) => 5-Fluorouridine monophosphate. 5-FU + 5-Phospho-alpha-D-ribose 1-diphosphate <=> 5-Fluorouridine monophosphate + Diphosphate (R08231, EC 2.4.2.10). Catalysed by uridine monophosphate synthetase: 143470686.
- Mercaptopurine (INN) => 6-Thiourate. 6-Mercaptopurine + 2 H2O + 2 Oxygen <=> 6-Thiourate + 2 Hydrogen peroxide (R08235, EC 1.17.3.2). Catalysed by xanthine dehydrogenase/oxidase: 143451278.
- Mercaptopurine (INN) => 6-Methylmercaptopurine. 6-Mercaptopurine + S-Adenosyl-L-methionine <=> 6-Methylmercaptopurine + S-Adenosyl-L-homocysteine (R08236, EC 2.1.1.67). Catalysed by thiopurine S-methyltransferase: 143469249, 143469322.
- 6-Thioinosine-5'-monophosphate => 6-Methylthiopurine 5'-monophosphate ribonucleotide. 6-Thioinosine-5'-monophosphate + S-Adenosyl-L-methionine <=> 6-Methylthiopurine 5'-monophosphate ribonucleotide + S-Adenosyl-L-homocysteine (R08239, EC 2.1.1.67). Catalysed by thiopurine S-methyltransferase: 143469249, 143469322.
- 6-Thioxanthine 5'-monophosphate => 6-Thioguanosine monophosphate. 6-Thioxanthine 5'-monophosphate + ATP + L-Glutamine + H2O <=> 6-Thioguanosine monophosphate + AMP + Diphosphate + L-Glutamate (R08244, EC 6.3.5.2). Catalysed by GMP synthase (glutamine-hydrolysing): 143452870.
- 6-Thioguanosine monophosphate => 6-Methylthioguanosine monophosphate. 6-Thioguanosine monophosphate + S-Adenosyl-L-methionine <=> 6-Methylthioguanosine monophosphate + S-Adenosyl-L-homocysteine (R08246, EC 2.1.1.67). Catalysed by thiopurine S-methyltransferase: 143469249, 143469322.
- 6-Mercaptopurine ribonucleoside triphosphate => 6-Thioinosine-5'-monophosphate. 6-Mercaptopurine ribonucleoside triphosphate + H2O <=> 6-Thioinosine-5'-monophosphate + Diphosphate (R08243, EC 3.6.1.66). Catalysed by XTP/dITP diphosphohydrolase: 143468113.
- SN38 glucuronide => SN-38. SN38 glucuronide + H2O <=> SN-38 + D-Glucuronate (R08260, EC 3.2.1.31). Catalysed by beta-glucuronidase: 143451553.
